Organism: Oryza sativa ssp. japonica
Source: MapMan bin assignment (PLAZA 5.0)

Genes assigned to this bin (3):
- LOC4331094 (kinesin-like protein KIN-10A)
- LOC4335606 (kinesin-like protein KIN-10B)
- LOC4339007 (kinesin-like protein KIN-10C)

MapMan bin: Cytoskeleton organisation > microtubular network > Kinesin microtubule-based motor protein activities > motor protein (Kinesin-10)
Identifier: 20.1.3.9
Parent bin: Cytoskeleton organisation > microtubular network > Kinesin microtubule-based motor protein activities
